Protein modification > cysteine disulfide formation > endoplasmic reticulum > protein disulfide isomerase (PDI-L)
Davidia involucrata, MapMan bin assignment (PLAZA 5.0)

Identifier: 18.12.1.4
Parent bin: Protein modification > cysteine disulfide formation > endoplasmic reticulum

Genes assigned to this bin (5):
- Dinv07205
- Dinv32746
- Dinv11776
- Dinv27296
- Dinv30490
